XMP biosynthesis via de novo pathway in Luteibacter anthropi

Class: Purine metabolism. Proteins placed by automatic annotation (unreviewed entries).

Sub-pathway: XMP from IMP
Step 1 of 1: IMP dehydrogenase (EC 1.1.1.205). Genes: guaB (HBF25_04605, A0A7X5U866)
  IMP + NAD(+) + H2O = XMP + NADH + H(+) [RHEA:11708]
